Organism: Novipirellula herctigrandis. Proteins placed by automatic annotation (unreviewed entries).

Sub-pathway: 2-hydroxy-3-oxobutyl phosphate from D-ribulose 5-phosphate
Step 1 of 1: 3,4-dihydroxy-2-butanone-4-phosphate synthase (EC 4.1.99.12); GTP cyclohydrolase II (EC 3.5.4.25). Genes: ribBA (CA13_23210, A0A5C5Z0R1)
  D-ribulose 5-phosphate = (2S)-2-hydroxy-3-oxobutyl phosphate + formate + H(+) [RHEA:18457]
  GTP + 4 H2O = 2,5-diamino-6-hydroxy-4-(5-phosphoribosylamino)-pyrimidine + formate + 2 phosphate + 3 H(+) [RHEA:23704]

Sub-pathway: 5-amino-6-(D-ribitylamino)uracil from GTP
Step 2 of 4: diaminohydroxyphosphoribosylaminopyrimidine deaminase (EC 3.5.4.26); 5-amino-6-(5-phosphoribosylamino)uracil reductase (EC 1.1.1.193). Genes: ribD (CA13_44780, A0A5C5Z713)
  2,5-diamino-6-hydroxy-4-(5-phosphoribosylamino)-pyrimidine + H2O + H(+) = 5-amino-6-(5-phospho-D-ribosylamino)uracil + NH4(+) [RHEA:21868]
  5-amino-6-(5-phospho-D-ribitylamino)uracil + NADP(+) = 5-amino-6-(5-phospho-D-ribosylamino)uracil + NADPH + H(+) [RHEA:17845]

Sub-pathway: riboflavin from 2-hydroxy-3-oxobutyl phosphate and 5-amino-6-(D-ribitylamino)uracil
Step 1 of 2: 6,7-dimethyl-8-ribityllumazine synthase (EC 2.5.1.78). Genes: ribH (CA13_14500, A0A5C5YY69)
  (2S)-2-hydroxy-3-oxobutyl phosphate + 5-amino-6-(D-ribitylamino)uracil = 6,7-dimethyl-8-(1-D-ribityl)lumazine + phosphate + 2 H2O + H(+) [RHEA:26152]

Pathway: riboflavin biosynthesis (cofactor biosynthesis) in Novipirellula herctigrandis.
